Transport in Bacillus shacheensis HNA 14
Subsystem of EMBL GEMs Bacillus shacheensis HNA 14, a genome-scale metabolic model of Bacillus shacheensis HNA 14. It holds 100 reactions and 122 genes.
The model file names no subsystems; reactions are grouped by the subsystem or pathway that their identifiers have in BiGG, VMH, KEGG or MetaCyc, so a group may be only a fragment of its pathway.

1. 2  hydroxymethyl phenol transport inout via proton symport
   H+ [extracellular space] + 2 Hydroxymethyl phenol [extracellular space] <=> H+ [cytosol] + 2 Hydroxymethyl phenol [cytosol]

2. 2 Phosphoglycolate transport inout via proton symport
   H+ [extracellular space] + 2-Phosphoglycolate [extracellular space] <=> 2-Phosphoglycolate [cytosol] + H+ [cytosol]

3. 3  AMP transport inout via proton symport
   3'-AMP [extracellular space] + H+ [extracellular space] <=> H+ [cytosol] + 3'-AMP [cytosol]

4. 3  CMP transport in via proton symport
   3'-cmp [extracellular space] + H+ [extracellular space] <=> H+ [cytosol] + 3'-cmp [cytosol]

5. Guanosine 3  phsophate transport inout via proton symport
   3'-GMP [extracellular space] + H+ [extracellular space] <=> H+ [cytosol] + 3'-GMP [cytosol]

6. 3  UMP transport in via proton symport
   3'-UMP [extracellular space] + H+ [extracellular space] <=> H+ [cytosol] + 3'-UMP [cytosol]

7. L arabinitol transport via passive diffusion
   L Arabinitol [extracellular space] <=> L Arabinitol [cytosol]

8. N-Acetyl-D-glucosamine transport via PEP:Pyr PTS
   Phosphoenolpyruvate [cytosol] + N-Acetyl-D-glucosamine [extracellular space] => N-Acetyl-D-glucosamine 6-phosphate [cytosol] + Pyruvate [cytosol]
   Genes: WP_059103080.1

9. Agmatine/putrescine antiporter (periplasm)
   Putrescine [cytosol] + Agmatine [periplasm] <=> Agmatine [cytosol] + Putrescine [periplasm]
   Genes: WP_059103703.1

10. L-arabinose transport via ABC system, EC 3.6.3.17
   ATP [cytosol] + H2O [cytosol] + L-Arabinose [extracellular space] => ADP [cytosol] + L-Arabinose [cytosol] + H+ [cytosol] + Phosphate [cytosol]
   Genes: WP_059102611.1 or (WP_059106056.1 and WP_059106057.1 and WP_082676787.1)

11. L-arabinose transport via proton symport
   L-Arabinose [extracellular space] + H+ [extracellular space] <=> L-Arabinose [cytosol] + H+ [cytosol]
   Genes: WP_059102591.1 or WP_059105904.1

12. Arbutin transport via PEPPyr PTS
   Phosphoenolpyruvate [cytosol] + Arbutin [extracellular space] => Arbutin 6-phosphate [cytosol] + Pyruvate [cytosol]
   Genes: WP_059103870.1 and WP_059103871.1 and WP_059104425.1

13. L aspartate reversible transport via proton symport
   L-Aspartate [extracellular space] + H+ [extracellular space] <=> L-Aspartate [cytosol] + H+ [cytosol]
   Genes: WP_059104184.1

14. Beta Alanine transport in via proton symport
   Beta-Alanine [extracellular space] + H+ [extracellular space] => Beta-Alanine [cytosol] + H+ [cytosol]
   Genes: WP_059103703.1

15. R R  butanediol transport
   R R 2 3 Butanediol [cytosol] <=> R R 2 3 Butanediol [extracellular space]

16. Butanesulfonate transport via ABC system
   ATP [cytosol] + H2O [cytosol] + Butanesulfonate [extracellular space] => ADP [cytosol] + H+ [cytosol] + Phosphate [cytosol] + Butanesulfonate [cytosol]

17. Calcium efflux  via ABC system, EC 3.6.3, 3.6.3.8
   ATP [cytosol] + Calcium [cytosol] + H2O [cytosol] => ADP [cytosol] + H+ [cytosol] + Phosphate [cytosol] + Calcium [extracellular space]
   Genes: WP_059104673.1

18. Choline transport via ABC system
   ATP [cytosol] + H2O [cytosol] + Choline [extracellular space] => ADP [cytosol] + Choline [cytosol] + H+ [cytosol] + Phosphate [cytosol]
   Genes: (WP_059105665.1 and WP_059105694.1) or (WP_059103638.1 and WP_059103639.1 and WP_059103640.1 and WP_059103641.1)

19. Choline sulfate transport in via ABC system
   ATP [cytosol] + H2O [cytosol] + Choline sulfate [extracellular space] => ADP [cytosol] + H+ [cytosol] + Phosphate [cytosol] + Choline sulfate [cytosol]
   Genes: WP_059103638.1 and WP_059103639.1 and WP_059103640.1 and WP_059103641.1

20. Cobalt transport via ABC system
   ATP [cytosol] + H2O [cytosol] + Co2+ [extracellular space] => ADP [cytosol] + Co2+ [cytosol] + H+ [cytosol] + Phosphate [cytosol]
   Genes: (WP_059105737.1 and WP_059105745.1) or (WP_059105464.1 and WP_059105465.1 and WP_059105466.1)

21. L-carnitine transport via ABC system
   ATP [cytosol] + H2O [cytosol] + L-Carnitine [extracellular space] => ADP [cytosol] + L-Carnitine [cytosol] + H+ [cytosol] + Phosphate [cytosol]
   Genes: (WP_059105665.1 and WP_059105694.1) or (WP_059103638.1 and WP_059103639.1 and WP_059103640.1 and WP_059103641.1)

22. Chromate transport out via proton antiport
   H+ [extracellular space] + Chromate [cytosol] => H+ [cytosol] + Chromate [extracellular space]
   Genes: WP_059104449.1 or WP_082676507.1

23. Crotonobetaine transport in via ABC system
   ATP [cytosol] + H2O [cytosol] + Crotonobetaine [extracellular space] => ADP [cytosol] + Crotonobetaine [cytosol] + H+ [cytosol] + Phosphate [cytosol]
   Genes: WP_059103638.1 and WP_059103639.1 and WP_059103640.1 and WP_059103641.1

24. Copper export via ATPase, EC 3.6.3.4
   ATP [cytosol] + Cu2+ [cytosol] + H2O [cytosol] => ADP [cytosol] + H+ [cytosol] + Phosphate [cytosol] + Cu2+ [extracellular space]
   Genes: WP_059103454.1 or WP_059104897.1 or WP_059104898.1

25. Cytidine transport in via proton symport
   Cytidine [extracellular space] + H+ [extracellular space] => Cytidine [cytosol] + H+ [cytosol]
   Genes: WP_059104308.1

26. D-alanine transport via proton symport
   D-Alanine [extracellular space] + H+ [extracellular space] <=> D-Alanine [cytosol] + H+ [cytosol]
   Genes: WP_059104855.1 or WP_059106197.1

27. Dodecanoate transport via proton symport
   Dodecanoate (n-C12:0) [periplasm] + H+ [periplasm] => Dodecanoate (n-C12:0) [cytosol] + H+ [cytosol]

28. Dipeptide transport via ABC system  cgly
   ATP [cytosol] + H2O [cytosol] + Cys-Gly [extracellular space] => ADP [cytosol] + Cys-Gly [cytosol] + H+ [cytosol] + Phosphate [cytosol]

29. D-serine transport via proton symport
   H+ [extracellular space] + D-Serine [extracellular space] <=> H+ [cytosol] + D-Serine [cytosol]
   Genes: WP_059104855.1

30. Iron (II) transport via ABC system
   ATP [cytosol] + H2O [cytosol] + Fe2+ [extracellular space] => ADP [cytosol] + Fe2+ [cytosol] + H+ [cytosol] + Phosphate [cytosol]
   Genes: WP_059102795.1 or WP_059105081.1

31. Iron  III  dicitrate transport via ABC system
   ATP [cytosol] + H2O [cytosol] + 2 Citrate [extracellular space] + Fe3+ [extracellular space] => ADP [cytosol] + 2 Citrate [cytosol] + Fe3+ [cytosol] + H+ [cytosol] + Phosphate [cytosol]
   Genes: WP_059104741.1 and WP_059104742.1 and WP_059104743.1

32. Formate transport in via proton symport
   Formate [extracellular space] + H+ [extracellular space] => Formate [cytosol] + H+ [cytosol]
   Genes: WP_059105061.1

33. D-fructose transport via PEP:Pyr PTS
   Phosphoenolpyruvate [cytosol] + D-Fructose [extracellular space] => D-Fructose 1-phosphate [cytosol] + Pyruvate [cytosol]
   Genes: WP_059104576.1 or (WP_059103870.1 and WP_059103871.1 and WP_059104576.1)

34. D galactose transport in via proton symport
   D-Galactose [extracellular space] + H+ [extracellular space] => D-Galactose [cytosol] + H+ [cytosol]
   Genes: WP_059102591.1

35. Galactitol transport via PEP:Pyr PTS
   Phosphoenolpyruvate [cytosol] + Galactitol [extracellular space] => Galactitol 1-phosphate [cytosol] + Pyruvate [cytosol]
   Genes: WP_059106126.1 and WP_059106127.1 and WP_059106128.1

36. D-glucosamine transport via PEP:Pyr PTS
   Phosphoenolpyruvate [cytosol] + D-Glucosamine [extracellular space] => D-Glucosamine 6-phosphate [cytosol] + Pyruvate [cytosol]
   Genes: WP_059103642.1 and WP_059103870.1 and WP_059103871.1

37. Gamma butyrobetaine transport in via ABC system
   ATP [cytosol] + H2O [cytosol] + Gamma-butyrobetaine [extracellular space] => ADP [cytosol] + Gamma-butyrobetaine [cytosol] + H+ [cytosol] + Phosphate [cytosol]
   Genes: WP_059103638.1 and WP_059103639.1 and WP_059103640.1 and WP_059103641.1

38. D-glucose transport via ABC system, EC 3.6.3.17
   ATP [cytosol] + H2O [cytosol] + D-Glucose [extracellular space] => ADP [cytosol] + D-Glucose [cytosol] + H+ [cytosol] + Phosphate [cytosol]
   Genes: WP_059103044.1 and WP_059103166.1 and WP_059103167.1

39. D gluconate transport via proton symport
   H+ [extracellular space] + D Gluconate [extracellular space] => H+ [cytosol] + D Gluconate [cytosol]

40. D-gluconate transport via proton symport, reversible
   D-Gluconate [extracellular space] + H+ [extracellular space] <=> D-Gluconate [cytosol] + H+ [cytosol]
   Genes: WP_059104772.1 or WP_059106138.1 or WP_082676460.1

41. D-glucose transport via PEP:Pyr PTS
   Phosphoenolpyruvate [cytosol] + D-Glucose [extracellular space] => D-Glucose 6-phosphate [cytosol] + Pyruvate [cytosol]
   Genes: (WP_059103642.1 and WP_059105472.1 and WP_082676499.1) or (WP_059103870.1 and WP_059103871.1 and WP_059105472.1)

42. D-glucuronate transport via proton symport, reversible
   D-Glucuronate [extracellular space] + H+ [extracellular space] <=> D-Glucuronate [cytosol] + H+ [cytosol]
   Genes: WP_059105359.1

43. L-glutamine transport via ABC system, EC 3.6.3.21
   ATP [cytosol] + H2O [cytosol] + L-Glutamine [extracellular space] => ADP [cytosol] + L-Glutamine [cytosol] + H+ [cytosol] + Phosphate [cytosol]
   Genes: WP_059104507.1 and WP_059105540.1 and WP_059105542.1

44. L-glutamate transport via ABC system, EC 3.6.3.21
   ATP [cytosol] + H2O [cytosol] + L-Glutamate [extracellular space] => ADP [cytosol] + L-Glutamate [cytosol] + H+ [cytosol] + Phosphate [cytosol]
   Genes: WP_059105540.1 and WP_059105541.1

45. L glutamate transport via proton symport  reversible
   L-Glutamate [extracellular space] + H+ [extracellular space] <=> L-Glutamate [cytosol] + H+ [cytosol]
   Genes: WP_059104184.1 or WP_059106156.1

46. Na+/glutamate symport
   L-Glutamate [extracellular space] + Sodium [extracellular space] => L-Glutamate [cytosol] + Sodium [cytosol]
   Genes: WP_059106156.1

47. Glycine betaine transport via ABC system
   ATP [cytosol] + H2O [cytosol] + Glycine betaine [extracellular space] => ADP [cytosol] + Glycine betaine [cytosol] + H+ [cytosol] + Phosphate [cytosol]
   Genes: (WP_059105665.1 and WP_059105694.1) or (WP_059103396.1 and WP_059103718.1 and WP_059103719.1) or (WP_059103718.1 and WP_059103719.1 and WP_059103720.1) or (WP_059103638.1 and WP_059103639.1 and WP_059103640.1 and WP_059103641.1)

48. Glycine betaine transport via proton symport, reversible
   Glycine betaine [extracellular space] + H+ [extracellular space] <=> Glycine betaine [cytosol] + H+ [cytosol]
   Genes: WP_059104026.1 or WP_059105509.1 or WP_059106002.1 or WP_082676247.1

49. Sn-Glycerol 3-phosphate transport via ABC system, EC 3.6.3.20
   ATP [cytosol] + H2O [cytosol] + Glycerol 3-phosphate [extracellular space] => ADP [cytosol] + Glycerol 3-phosphate [cytosol] + H+ [cytosol] + Phosphate [cytosol]
   Genes: WP_059102826.1 and WP_059105583.1 and WP_059105584.1 and WP_059105585.1

50. Glycerol transport via uniport (facilitated diffusion)
   Glycerol [extracellular space] => Glycerol [cytosol]
   Genes: WP_059104585.1

51. Hexadecanoate transport via proton symport
   H+ [periplasm] + Hexadecanoate (n-C16:0) [periplasm] => H+ [cytosol] + Hexadecanoate (n-C16:0) [cytosol]
   Genes: WP_059104143.1

52. Hexanesulfonate transport via ABC system
   ATP [cytosol] + H2O [cytosol] + Hexanesulfonate [extracellular space] => ADP [cytosol] + H+ [cytosol] + Phosphate [cytosol] + Hexanesulfonate [cytosol]

53. L histidine reversible transport via proton symport
   H+ [extracellular space] + L-Histidine [extracellular space] <=> H+ [cytosol] + L-Histidine [cytosol]
   Genes: WP_059103703.1

54. Hydroquinone transport inout via proton symport
   H+ [extracellular space] + Hydroquinone [extracellular space] <=> H+ [cytosol] + Hydroquinone [cytosol]

55. L isoleucine reversible transport via proton symport
   H+ [extracellular space] + L-Isoleucine [extracellular space] <=> H+ [cytosol] + L-Isoleucine [cytosol]
   Genes: WP_082676706.1

56. Potassium transport via uniport (facilitated diffusion)
   Potassium [extracellular space] => Potassium [cytosol]
   Genes: WP_059105914.1

57. Lactose transport via ABC system (import)
   ATP [cytosol] + H2O [cytosol] + Lactose [extracellular space] => ADP [cytosol] + H+ [cytosol] + Lactose [cytosol] + Phosphate [cytosol]
   Genes: (WP_059102604.1 and WP_059102605.1 and WP_082676223.1) or (WP_059103015.1 and WP_059105674.1 and WP_082676286.1)

58. L leucine reversible transport via proton symport
   H+ [extracellular space] + L-Leucine [extracellular space] <=> H+ [cytosol] + L-Leucine [cytosol]
   Genes: WP_082676706.1

59. L lysine transport out via proton antiport reversible
   L-Lysine [cytosol] + H+ [extracellular space] => H+ [cytosol] + L-Lysine [extracellular space]
   Genes: WP_059103742.1 or WP_059105268.1

60. D malate transport in via proton symport
   H+ [extracellular space] + D-Malate [extracellular space] => H+ [cytosol] + D-Malate [cytosol]

61. Malate HNa lactate antiporter
   L-Lactate [cytosol] + Sodium [cytosol] + 2 H+ [extracellular space] + L-Malate [extracellular space] => 2 H+ [cytosol] + L-Malate [cytosol] + L-Lactate [extracellular space] + Sodium [extracellular space]
   Genes: WP_059105875.1

62. Maltose transport via ABC system, EC 3.6.3.19
   ATP [cytosol] + H2O [cytosol] + Maltose [extracellular space] => ADP [cytosol] + H+ [cytosol] + Maltose [cytosol] + Phosphate [cytosol]
   Genes: (WP_059103044.1 and WP_059103166.1 and WP_059103167.1) or (WP_059102826.1 and WP_059105583.1 and WP_059105584.1 and WP_059105585.1)

63. MALTHPabc
   ATP [cytosol] + H2O [cytosol] + Maltoheptaose [extracellular space] => ADP [cytosol] + H+ [cytosol] + Maltoheptaose [cytosol] + Phosphate [cytosol]
   Genes: WP_059103044.1 and WP_059103166.1 and WP_059103167.1

64. D-mannose transport via PEP:Pyr PTS
   Phosphoenolpyruvate [cytosol] + D-Mannose [extracellular space] => D-Mannose 6-phosphate [cytosol] + Pyruvate [cytosol]
   Genes: WP_059103870.1 and WP_059103871.1 and WP_059106132.1

65. L-methionine transport via ABC system
   ATP [cytosol] + H2O [cytosol] + L-Methionine [extracellular space] => ADP [cytosol] + H+ [cytosol] + L-Methionine [cytosol] + Phosphate [cytosol]
   Genes: (WP_059105927.1 and WP_059105946.1 and WP_082676769.1) or (WP_059105965.1 and WP_059105966.1 and WP_082676770.1)

66. L methionine S oxide transport via ABC system
   ATP [cytosol] + H2O [cytosol] + L Methionine S oxide [extracellular space] => ADP [cytosol] + H+ [cytosol] + Phosphate [cytosol] + L Methionine S oxide [cytosol]
   Genes: WP_059105927.1 and WP_059105946.1 and WP_082676769.1

67. L methionine R oxide transport via ABC system
   ATP [cytosol] + H2O [cytosol] + L methionine R oxide [extracellular space] => ADP [cytosol] + H+ [cytosol] + Phosphate [cytosol] + L methionine R oxide [cytosol]
   Genes: WP_059105927.1 and WP_059105946.1 and WP_082676769.1

68. Magnesium transport in/out via permease (no H+)
   Magnesium [extracellular space] => Magnesium [cytosol]
   Genes: WP_059102946.1

69. Manganese transport via ABC system, EC 3.6.3.35
   ATP [cytosol] + H2O [cytosol] + Mn2+ [extracellular space] => ADP [cytosol] + H+ [cytosol] + Mn2+ [cytosol] + Phosphate [cytosol]
   Genes: WP_059103240.1 or (WP_059102560.1 and WP_059102895.1) or (WP_059104224.1 and WP_059104225.1 and WP_059104252.1 and WP_082676432.1)

70. Mannitol transport via PEP:Pyr PTS
   Phosphoenolpyruvate [cytosol] + D-Mannitol [extracellular space] => D-Mannitol 1-phosphate [cytosol] + Pyruvate [cytosol]
   Genes: WP_059103870.1 and WP_059103871.1 and WP_059105852.1

71. Manganese transport in via proton symport
   H+ [extracellular space] + Mn2+ [extracellular space] => H+ [cytosol] + Mn2+ [cytosol]
   Genes: WP_059102955.1

72. Sodium proton antiporter (H:NA is 2)
   Sodium [cytosol] + 2 H+ [extracellular space] => 2 H+ [cytosol] + Sodium [extracellular space]
   Genes: WP_059104207.1

73. Ammonia ireversible transport (periplasm)
   H+ [periplasm] + Ammonium [periplasm] => H+ [cytosol] + Ammonium [cytosol]
   Genes: WP_059104202.1

74. Nickel transport via ABC system, EC 3.6.3.24
   ATP [cytosol] + H2O [cytosol] + Nickel [extracellular space] => ADP [cytosol] + H+ [cytosol] + Nickel [cytosol] + Phosphate [cytosol]

75. L phenylalanine reversible transport via proton symport
   H+ [extracellular space] + L-Phenylalanine [extracellular space] <=> H+ [cytosol] + L-Phenylalanine [cytosol]
   Genes: WP_059103703.1

76. Phosphate transport via ABC system, EC 3.6.3.27
   ATP [cytosol] + H2O [cytosol] + Phosphate [extracellular space] => ADP [cytosol] + H+ [cytosol] + 2 Phosphate [cytosol]
   Genes: WP_059103591.1 and WP_059103592.1 and WP_059103593.1 and WP_082676328.1

77. Phosphate transport in/out via three Na+ symporter
   3 Sodium [extracellular space] + Phosphate [extracellular space] => 3 Sodium [cytosol] + Phosphate [cytosol]
   Genes: WP_059102551.1 or WP_059102667.1

78. L-proline transport via ABC system
   ATP [cytosol] + H2O [cytosol] + L-Proline [extracellular space] => ADP [cytosol] + H+ [cytosol] + Phosphate [cytosol] + L-Proline [cytosol]
   Genes: (WP_059105665.1 and WP_059105694.1) or (WP_059103396.1 and WP_059103718.1 and WP_059103719.1)

79. Raffinose transport in via proton symport
   H+ [extracellular space] + Raffinose [extracellular space] => H+ [cytosol] + Raffinose [cytosol]

80. Salicin transport via PEP:Pyr PTS
   Phosphoenolpyruvate [cytosol] + Salicin [extracellular space] => Pyruvate [cytosol] + Salicin 6-phosphate [cytosol]
   Genes: WP_059103870.1 and WP_059103871.1 and WP_059104425.1

81. Sulfate transport in via proton symport
   H+ [extracellular space] + Sulfate [extracellular space] => H+ [cytosol] + Sulfate [cytosol]
   Genes: WP_059103146.1 or WP_059105654.1

82. Sulfur diffusion
   Sulfur [extracellular space] <=> Sulfur [cytosol]
   Genes: none (spontaneous)

83. Sucrose transport via PEP:Pyr PTS
   Phosphoenolpyruvate [cytosol] + Sucrose [extracellular space] => Pyruvate [cytosol] + Sucrose 6-phosphate [cytosol]
   Genes: WP_059104759.1 or (WP_059103870.1 and WP_059103871.1 and WP_059104255.1)

84. Tartrate/succinate antiporter
   Succinate [cytosol] + L-tartrate [extracellular space] <=> L-tartrate [cytosol] + Succinate [extracellular space]
   Genes: WP_059104354.1

85. Thymidine transport in via proton symport
   H+ [extracellular space] + Thymidine [extracellular space] => H+ [cytosol] + Thymidine [cytosol]
   Genes: WP_059104308.1

86. Trehalose  transport via ABC system
   ATP [cytosol] + H2O [cytosol] + Trehalose [extracellular space] => ADP [cytosol] + H+ [cytosol] + Phosphate [cytosol] + Trehalose [cytosol]
   Genes: WP_059103044.1 and WP_059103166.1 and WP_059103167.1

87. Trehalose transport via PEP:Pyr PTS, EC 2.7.1.69
   Phosphoenolpyruvate [cytosol] + Trehalose [extracellular space] => Pyruvate [cytosol] + Alpha,alpha'-Trehalose 6-phosphate [cytosol]
   Genes: WP_059103870.1 and WP_059103871.1 and WP_059104569.1

88. L tryptophan reversible transport via proton symport
   H+ [extracellular space] + L-Tryptophan [extracellular space] <=> H+ [cytosol] + L-Tryptophan [cytosol]
   Genes: WP_059103703.1

89. L tyrosine reversible transport via proton symport
   H+ [extracellular space] + L-Tyrosine [extracellular space] <=> H+ [cytosol] + L-Tyrosine [cytosol]
   Genes: WP_059103703.1

90. Uracil transport in via proton symport
   H+ [extracellular space] + Uracil [extracellular space] => H+ [cytosol] + Uracil [cytosol]
   Genes: WP_059104684.1

91. Urate permease
   H+ [extracellular space] + Urate [extracellular space] <=> H+ [cytosol] + Urate [cytosol]
   Genes: WP_059104587.1

92. L valine reversible transport via proton symport
   H+ [extracellular space] + L-Valine [extracellular space] <=> H+ [cytosol] + L-Valine [cytosol]
   Genes: WP_082676706.1

93. Xanthine transport in via proton symport
   H+ [extracellular space] + Xanthine [extracellular space] => H+ [cytosol] + Xanthine [cytosol]
   Genes: WP_059104587.1

94. D-xylose transport via ABC system
   ATP [cytosol] + H2O [cytosol] + D-Xylose [extracellular space] => ADP [cytosol] + H+ [cytosol] + Phosphate [cytosol] + D-Xylose [cytosol]
   Genes: WP_059103044.1 and WP_059103166.1 and WP_059103167.1

95. D-xylose transport in via proton symport
   H+ [extracellular space] + D-Xylose [extracellular space] => H+ [cytosol] + D-Xylose [cytosol]
   Genes: WP_059102591.1 or WP_059105780.1

96. Zinc transport via ABC system, EC 3.6.3.5
   ATP [cytosol] + H2O [cytosol] + Zinc [extracellular space] => ADP [cytosol] + H+ [cytosol] + Phosphate [cytosol] + Zinc [cytosol]
   Genes: WP_059103240.1 or (WP_059102560.1 and WP_059102895.1)

97. Nitrite transport in via proton symport, reversible
   H+ [extracellular space] + Nitrite [extracellular space] <=> H+ [cytosol] + Nitrite [cytosol]
   Genes: WP_059105987.1

98. Nitrite transport out via proton antiport
   Nitrite [cytosol] + H+ [extracellular space] => H+ [cytosol] + Nitrite [extracellular space]
   Genes: WP_059105987.1 or WP_059106070.1

99. D-ribose transport via ABC system, EC 3.6.3.17
   ATP [cytosol] + H2O [cytosol] + D-Ribose [extracellular space] => ADP [cytosol] + H+ [cytosol] + Phosphate [cytosol] + D-Ribose [cytosol]
   Genes: (WP_059103044.1 and WP_059103166.1 and WP_059103167.1) or (WP_059104765.1 and WP_059104766.1 and WP_059104767.1 and WP_059104768.1)

100. D ribose transport out via ABC system
   ATP [cytosol] + H2O [cytosol] + D-Ribose [cytosol] => ADP [cytosol] + H+ [cytosol] + Phosphate [cytosol] + D-Ribose [extracellular space]
   Genes: WP_059104765.1 and WP_059104766.1 and WP_059104767.1 and WP_059104768.1